A KEGG organism pathway
Organism: Bradyrhizobium cosmicum (Prokaryotes > Bacteria > Alphaproteobacteria > Bradyrhizobium)
Derived from the reference map by orthology, which does not show that the pathway is active here.

Reaction sequence 1
1. D-Fructose 6-phosphate <=> D-Mannose 6-phosphate. D-Mannose 6-phosphate <=> D-Fructose 6-phosphate (R00772, EC 5.3.1.8). Catalysed by mannose-1-phosphate guanylyltransferase / mannose-6-phosphate isomerase: manC (S23_23360), manC (S23_56410).
2. D-Mannose 6-phosphate <=> D-Mannose 1-phosphate (R01818, EC 5.4.2.8). Catalysed by phosphomannomutase / phosphoglucomutase: S23_66610.
3. D-Mannose 1-phosphate => GDP-mannose. GTP + D-Mannose 1-phosphate <=> Diphosphate + GDP-mannose (R00885, EC 2.7.7.13). Catalysed by mannose-1-phosphate guanylyltransferase / mannose-6-phosphate isomerase: manC.

Reaction sequence 2
1. GDP-mannose => GDP-4-dehydro-6-deoxy-D-mannose. GDP-mannose <=> GDP-4-dehydro-6-deoxy-D-mannose + H2O (R00888, EC 4.2.1.47). Catalysed by GDPmannose 4,6-dehydratase: gmd (S23_28410), gmd (S23_22730).
2. GDP-4-dehydro-6-deoxy-D-mannose => GDP-L-fucose. GDP-L-fucose + NADP+ <=> GDP-4-dehydro-6-deoxy-D-mannose + NADPH + H+ (R05692, EC 1.1.1.271). Catalysed by GDP-L-fucose synthase: fcl (S23_28420), fcl (S23_22740).

Further reactions
* D-Fructose => D-Fructose 6-phosphate. ATP + D-Fructose <=> ADP + D-Fructose 6-phosphate (R00760, EC 2.7.1.4). Catalysed by fructokinase: S23_47710.
* D-Fructose 6-phosphate => D-Fructose 1,6-bisphosphate. ATP + D-Fructose 6-phosphate <=> ADP + D-Fructose 1,6-bisphosphate (R00756, EC 2.7.1.11). Catalysed by 6-phosphofructokinase 2: S23_36470.
* D-Fructose 1,6-bisphosphate => D-Fructose 6-phosphate. D-Fructose 1,6-bisphosphate + H2O <=> D-Fructose 6-phosphate + Orthophosphate (R00762, EC 3.1.3.11). Catalysed by fructose-1,6-bisphosphatase I: cbbF (S23_54010); fructose-1,6-bisphosphatase II / sedoheptulose-1,7-bisphosphatase: glpX (S23_39180).
* D-Fructose 1,6-bisphosphate <=> D-Glyceraldehyde 3-phosphate. D-Fructose 1,6-bisphosphate <=> Glycerone phosphate + D-Glyceraldehyde 3-phosphate (R01068, EC 4.1.2.13). Catalysed by fructose-bisphosphate aldolase, class I: S23_10960; fructose-bisphosphate aldolase, class II: S23_10970, cbbA (S23_53980).
* D-Glyceraldehyde 3-phosphate <=> Glycerone phosphate (R01015, EC 5.3.1.1). Catalysed by triosephosphate isomerase (TIM): tpiA (S23_33640).
* D-Fructose 1-phosphate <=> Glycerone phosphate + D-Glyceraldehyde (R02568, EC 4.1.2.13). Catalysed by fructose-bisphosphate aldolase, class I: S23_10960; fructose-bisphosphate aldolase, class II: S23_10970, cbbA.
* D-Mannose => D-Mannose 6-phosphate. Protein N(pi)-phospho-L-histidine + D-Mannose <=> Protein histidine + D-Mannose 6-phosphate (R02630, EC 2.7.1.191). Catalysed by mannose PTS system EIIA component: S23_07580.
* GDP-mannose => GDP-D-mannuronate. GDP-mannose + H2O + 2 NAD+ <=> GDP-D-mannuronate + 2 NADH + 2 H+ (R00880, EC 1.1.1.132). Catalysed by GDP-mannose 6-dehydrogenase: S23_62720.
* 2-Dehydro-3-deoxy-L-rhamnonate => 2,4-Diketo-3-deoxy-L-fuconate. 2-Dehydro-3-deoxy-L-rhamnonate + NAD+ <=> 2,4-Diketo-3-deoxy-L-fuconate + NADH + H+ (R11339, EC 1.1.1.401). Catalysed by 2-dehydro-3-deoxy-L-rhamnonate dehydrogenase (NAD+): fabG (S23_43210).
* alpha-D-Glucose <=> D-Fructose (R00878, EC 5.3.1.5). Catalysed by xylose isomerase: xylA (S23_66990).
* L-Fuculose 1-phosphate => (S)-Lactaldehyde + Glycerone phosphate. L-Fuculose 1-phosphate <=> Glycerone phosphate + (S)-Lactaldehyde (R02262, EC 4.1.2.17). Catalysed by L-fuculose-phosphate aldolase: S23_21250.
* D-Allose 6-phosphate <=> D-Allulose 6-phosphate (R09030, EC 5.3.1.6). Catalysed by ribose 5-phosphate isomerase B: S23_41990.
* L-Fucose => L-Fucono-1,5-lactone. L-Fucose + NAD+ <=> L-Fucono-1,5-lactone + NADH + H+ (R08926, EC 1.1.1.122). Catalysed by D-threo-aldose 1-dehydrogenase: S23_66950.
* L-Fucono-1,5-lactone => L-Fuconate. L-Fucono-1,5-lactone + H2O <=> L-Fuconate (R10689, EC 3.1.1.120). Catalysed by L-fucono-1,5-lactonase: S23_66940.
* 2-Dehydro-3-deoxy-L-fuconate => 2,4-Diketo-3-deoxy-L-fuconate. 2-Dehydro-3-deoxy-L-fuconate + NAD+ <=> 2,4-Diketo-3-deoxy-L-fuconate + NADH + H+ (R10690, EC 1.1.1.434). Catalysed by 2-dehydro-3-deoxy-L-fuconate 4-dehydrogenase: S23_43200.

Name of this pathway: Fructose and mannose metabolism - Bradyrhizobium cosmicum
KEGG pathway brs00051
Class: Metabolism > Carbohydrate metabolism

Modules complete in this genome
* GDP-L-Fuc biosynthesis, GDP-Man => GDP-L-Fuc (M01016)
* GDP-Man biosynthesis, Fru-6P => GDP-Man (M01000)
